Organism: Streptomyces ferrugineus. Proteins placed by automatic annotation (unreviewed entries).

Sub-pathway: L-methionine from S-methyl-5-thio-alpha-D-ribose 1-phosphate
Step 1 of 6: S-methyl-5-thioribose-1-phosphate isomerase (EC 5.3.1.23). Genes: mtnA (IM697_05990, A0A7M2SR40)
  5-(methylsulfanyl)-alpha-D-ribose 1-phosphate = 5-(methylsulfanyl)-D-ribulose 1-phosphate [RHEA:19989]

Pathway: L-methionine biosynthesis via salvage pathway (amino-acid biosynthesis) in Streptomyces ferrugineus.
